Reactions with no subsystem in Zymoseptoria brevis (part 2 of 2)
Subsystem of Zymoseptoria_brevis_gca_000966595.ASM96659v1-M-810.5470989024957 (icakin/zt-temperature-prothioconazole), a genome-scale metabolic model of Zymoseptoria brevis. It holds 367 reactions and 135 genes.

185. (1.14.13.70) (UF00403_c)
   2 H+ + lanosterol + 3 NADPH(4-) + 3 dioxygen -> 4,4-dimethyl-5alpha-cholesta-8,14,24-trien-3beta-ol + formate + 4 H2O + 3 NADP(3-)  (cytosol)
   Genes: KJX97619

186. 4.4-dimethyl-5a-cholesta-8.24-dien-3b-ol:NADP+ D14-oxidoreductase (1.3.1.70) (UF00602_c)
   4,4-dimethyl-5alpha-cholesta-8,14,24-trien-3beta-ol + H+ + NADPH(4-) -> 14-demethyllanosterol + NADP(3-)  (cytosol)

187. (2.1.2.-) (UF00847_C)
   ATP(4-) + formate + N(1)-(5-phospho-D-ribosyl)glycinamide(1-) -> ADP(3-) + N(2)-formyl-N(1)-(5-phospho-D-ribosyl)glycinamide(2-) + H+ + phosphate  (cytosol)

188. sterol O-acyltransferase (2.3.1.26) (UF00986_c)
   acyl-CoA + zymosterol + 2 H+ -> coenzyme A(4-) + zymosterol ester  (cytosol)
   Genes: KJX92860

189. sterol estarase (3.1.1.13) (UF01520_c)
   H2O + zymosterol ester -> fatty acid + zymosterol  (cytosol)
   Genes: KJY00424

190. L-Isoleucine:2-oxoglutarate aminotransferase (2.6.1.42) (UF01221_c)
   (S)-3-methyl-2-oxopentanoate + L-glutamate -> 2-oxoglutarate + L-isoleucine zwitterion  (cytosol)
   Genes: KJX92973 or KJX93780

191. L-Valine:2-oxoglutarate aminotransferase (2.6.1.6|2.6.1.42) (UF01230_c)
   3-methyl-2-oxobutanoate + L-glutamate -> 2-oxoglutarate + L-valine zwitterion  (cytosol)
   Genes: KJX92973 or KJX93780

192. geranylgeranyl-diphosphate:geranylgeranyl-diphosphate geranylgeranyltransferase (15-cis-phytoene forming) (2.5.1.32) (UF01160_C)
   2 geranylgeranyl diphosphate(3-) -> 15-cis-phytoene + 2 diphosphate(3-)  (cytosol)
   Genes: KJY02169

193. chorismate:L-glutamine aminotransferase (second step) (2.6.1.85) (UF01242_C)
   4-amino-4-deoxychorismate(1-) + H2O -> chorismate(2-) + ammonium  (cytosol)
   Genes: KJX98968

194. ATP:Sedoheptulose 7-phosphate 1-phosphotransferase (2.7.1.11) (UF01280_C)
   CTP(4-) + sedoheptulose 7-phosphate(2-) -> CDP(3-) + H+ + sedoheptulose 1,7-bisphosphate(4-)  (cytosol)
   Genes: KJX94440

195. (3.6.1.5) (UF01339_C)
   dATP(4-) + 2 H2O -> dAMP(2-) + 2 H+ + 2 diphosphate(3-)  (cytosol)
   Genes: KJX97824

196. (2.7.8.-) (UF01483_M)
   CDP-diacylglycerol(2-) + phosphatidylglycerol(1-) -> cardiolipin(2-) + CMP(2-) + H+  (mitochondrion)

197. artificial (UF02423_M)
   cardiolipin(2-) + 2 H+ -> 1.3746 cardiolipin 1 g (monounsaturated)  (mitochondrion)

198. sterol estarase (3.1.1.13) (UF01515_L)
   episterol ester + H2O -> 9xi-episterol + fatty acid  (lipid particle)
   Genes: KJY00424

199. sterol estarase (3.1.1.13) (UF01516_L)
   ergosteryl ester + H2O -> ergosterol + fatty acid  (lipid particle)
   Genes: KJY00424

200. sterol estarase (3.1.1.13) (UF01517_L)
   fecosterol ester + H2O -> fatty acid + fecosterol  (lipid particle)
   Genes: KJY00424

201. sterol estarase (3.1.1.13) (UF01518_L)
   H2O + lanosteryl ester -> fatty acid + lanosterol  (lipid particle)
   Genes: KJY00424

202. sterol estarase (3.1.1.13) (UF01520_L)
   H2O + zymosterol ester -> fatty acid + zymosterol  (lipid particle)
   Genes: KJY00424

203. phosphatidylcholine acylhydrolase (3.1.1.4|3.1.1.5) (UF01535_C), EC 3.1.1.32
   2 H2O + 1,2-diacyl-sn-glycero-3-phosphocholine -> 2 fatty acid + sn-glycero-3-phosphocholine + H+  (cytosol)
   Genes: KJX97934

204. [acyl-carrier-protein] hydrolase (3.1.2.14|3.1.2.21) (UF01553_C)
   pimeloyl-[acp] + H2O -> pimelate(2-) + holo-[acp] + H+  (cytosol)

205. acyl-CoA hydrolase (3.1.2.2|3.1.2.20) (UF01577_C)
   pentanoyl-CoA(4-) + H2O -> pentanoate + coenzyme A(4-) + H+  (cytosol)
   Genes: KJY01070

206. acyl-CoA hydrolase (3.1.2.2|3.1.2.20) (UF01593_X)
   butyryl-CoA(4-) + H2O -> butyrate + coenzyme A(4-) + H+  (peroxisome)
   Genes: KJY01070

207. acyl-CoA hydrolase (3.1.2.2|3.1.2.20) (UF01594_X)
   H2O + hexanoyl-CoA(4-) -> coenzyme A(4-) + H+ + hexanoate  (peroxisome)
   Genes: KJY01070

208. (3.1.3.-) (UF01608_C)
   H2O + alpha-D-mannose 1-phosphate(2-) -> D-mannose + phosphate  (cytosol)

209. ITP:D-mannose 6-phosphotransferase (2.7.1.1) (UF01269_C)
   ITP(4-) + D-mannose -> H+ + IDP(3-) + alpha-D-mannose 6-phosphate(2-)  (cytosol)
   Genes: KJX98596

210. phosphatidylinositol 3.5-bisphosphate 5-phosphatase (3.1.3.-) (UF01611_C)
   H2O + 1-phosphatidyl-1D-myo-inositol 3,5-bisphosphate(5-) -> phosphate + 1-phosphatidyl-1D-myo-inositol 3-phosphate(3-)  (cytosol)

211. phosphatidyl-myo-inositol-4-phosphate 4-phosphohydrolase (3.1.3.-) (UF01612_C)
   H2O + 1-phosphatidyl-1D-myo-inositol 4-phosphate(3-) -> phosphate + 1-phosphatidyl-1D-myo-inositol(1-)  (cytosol)

212. 1-phosphatidyl-1D-myo-inositol 1 gram (monounsaturated) (UF02471_TCM)
   H+ + 1-phosphatidyl-1D-myo-inositol(1-) -> 0.8214 1-phosphatidyl-1D-myo-inositol 1 gram (monounsaturated)  (cytosol)

213. 1-acyl-sn-glycerol 3-phosphate phosphohydrolase (3.1.3.2|3.1.3.106) (UF01624_C)
   1-acyl-sn-glycerol 3-phosphate + H2O -> 1-acylglycerol + phosphate  (cytosol)
   Genes: KJX92358 or KJX96285 or KJX98959 or KJY01823

214. (3.1.3.4) (UF01637_C)
   H2O + phosphatidate -> 1,2-diacyl-sn-glycerol + phosphate  (cytosol)
   Genes: KJX99127

215. triacylglycerol lipase (3.1.1.3) (UF01527_C)
   1,2-diacyl-sn-glycerol + H2O -> 2-monoglyceride + fatty acid  (cytosol)
   Genes: KJX96689

216. (3.1.3.4|3.1.3.-) (UF01638_C)
   sphingosine 1-phosphate(1-) + H2O -> sphingosine(1+) + phosphate  (cytosol)
   Genes: KJX99127

217. uracil phosphoribosyltransferas (3.2.2.-) (UF01641_C)
   H2O + UMP(2-) -> aldehydo-D-ribose 5-phosphate(2-) + uracil  (cytosol)

218. (3.1.3.-) (UF01606_C)
   H2O + aldehydo-D-ribose 5-phosphate(2-) -> phosphate + D-ribose  (cytosol)

219. (3.1.3.68) (UF01664_C)
   D-fructofuranose 1-phosphate(2-) + H2O -> D-fructose + phosphate  (cytosol)
   Genes: KJX94800

220. dATP:D-fructose 6-phosphotransferase (2.7.1.1) (UF01270_C)
   dATP(4-) + D-fructose -> dADP(3-) + beta-D-fructofuranose 6-phosphate(2-) + H+  (cytosol)
   Genes: KJX98596

221. Fructose-6-phosphate aldolase (4.1.2.13) (UF01927_C), EC 4.1.2.-
   beta-D-fructofuranose 6-phosphate(2-) <-> dihydroxyacetone + D-glyceraldehyde 3-phosphate(2-)  (cytosol)

222. glyceraldehyde 3-phosphate phosphatase (3.1.3.-) (UF01605_C)
   D-glyceraldehyde 3-phosphate(2-) + H2O -> D-glyceraldehyde + phosphate  (cytosol)

223. ITP:D-fructose 6-phosphotransferase (2.7.1.1) (UF01271_C)
   D-fructose + ITP(4-) -> beta-D-fructofuranose 6-phosphate(2-) + H+ + IDP(3-)  (cytosol)
   Genes: KJX98596

224. adenosine-3'.5'-bisphosphate 3'-phosphohydrolase (3.1.3.7) (UF01665_C)
   H2O + adenosine 3',5'-bismonophosphate(4-) -> AMP(2-) + phosphate  (cytosol)
   Genes: KJX94582

225. pseudouridine-5'-phosphate phosphohydrolase (3.1.3.96) (UF01676_C)
   pseudouridine 5'-phosphate(2-) + H2O -> pseudouridine + phosphate  (cytosol)
   Genes: KJY00651

226. (3.13.1) (UF01712_C), EC 3.13.1.-
   3-sulfinopyruvate + H2O -> H+ + pyruvate + sulfite  (cytosol)

227. (3.2.1.132) (UF01715_C)
   chitosan + H2O -> 2-dehydro-D-gluconate + H+  (cytosol)
   Genes: KJX98395

228. N-Acylsphingosine amidohydrolase (3.5.1.23) (UF01760_C)
   ceramide C (C24) + H2O -> sphingosine(1+) + lignocerate  (cytosol)
   Genes: KJX96726

229. N-Acylsphingosine amidohydrolase (3.5.1.23) (UF01761_C)
   ceramide C (C26) + H2O -> sphingosine(1+) + cerotate  (cytosol)
   Genes: KJX96726

230. (3.6.1.17|3.6.1.40.5) (UF01827_C)
   P(1),P(4)-bis(5'-adenosyl) tetraphosphate(4-) + H2O -> AMP(2-) + ATP(4-) + 2 H+  (cytosol)
   Genes: KJX98795

231. (S)-2-amino-6-oxohexanoate:NADP+ oxidoreductase (ATP-forming) (1.2.1.95) (UF00540_C)
   L-2-aminoadipate(1-) + ATP(4-) + H+ + NADPH(4-) -> L-2-aminoadipate 6-semialdehyde + AMP(2-) + NADP(3-) + diphosphate(3-)  (cytosol)
   Genes: KJY00871

232. purine-nucleoside phosphorylase (2.4.2.1) (UF01114_C)
   5'-deoxyadenosine + ATP(4-) + H2O + H+ -> ADP(3-) + adenine + D-5-deoxyribose 1-phosphate  (cytosol)
   Genes: KJX92487

233. NoEC (UF02878_C)
   D-5-deoxyribose 1-phosphate <-> D-5-deoxyribulose 1-phosphate  (cytosol)

234. NoEC (UF02879_C)
   D-5-deoxyribulose 1-phosphate <-> glycerone phosphate + acetaldehyde + 2 H+  (cytosol)

235. (3.6.1.5|3.6.5.1|3.6.5.2|3.6.5.3|3.6.5.4|3.6.5.5|3.6.5.6) (UF01848_C)
   GTP(4-) + H2O -> GDP(3-) + H+ + phosphate  (cytosol)
   Genes: KJY00017

236. (3.6.1.52) (UF01849_C)
   H2O + 1,5-bis(diphospho)-1D-myo-inositol 2,3,4,6-tetrakisphosphate(13-) -> 2 H+ + phosphate + 1-diphospho-1D-myo-inositol 2,3,4,5,6-pentakisphosphate(13-)  (cytosol)
   Genes: KJX96551

237. Apyrase(3.6.1.5) (UF01856_C)
   GTP(4-) + 2 H2O -> GMP(2-) + 2 H+ + 2 phosphate  (cytosol)
   Genes: KJX97824

238. trans-cinnamate carboxy-lyase (4.1.1.102) (UF01874_C)
   trans-cinnamate(1-) + H+ -> vinylbenzene + CO2  (cytosol)
   Genes: KJX93674

239. (2R,3S)-3-isopropylmalate hydro-lyase (2-isopropylmaleate-forming) (4.2.1.33) (UF02096_C)
   2-isopropylmaleate(2-) + H2O <-> 3-carboxy-2-hydroxy-4-methylpentanoate  (cytosol)
   Genes: KJX99456

240. (5.4.99.28) (UF02234_C)
   2,5-diamino-6-(1-D-ribitylamino)pyrimidin-4(3H)-one 5'-phosphate(2-) + H2O + H+ -> 5-amino-6-(5-phosphoribitylamino)uracil(2-) + ammonium  (cytosol)
   Genes: KJX95908

241. (3.1.3.-) (UF01610_C)
   5-amino-6-(5-phosphoribitylamino)uracil(2-) + H2O -> 5-amino-6-(D-ribitylamino)uracil + phosphate  (cytosol)

242. acyl-CoA hydrolase (3.1.2.2|3.1.2.20) (UF02330_C)
   H2O + (9Z,12Z,15Z)-alpha-linolenoyl-CoA -> coenzyme A(4-) + 3 H+ + (9Z,12Z,15Z)-alpha-linolenate  (cytosol)
   Genes: KJY01070

243. artificial (UF02405_C)
   4.9208 Chitin monomer -> chitin 1 g  (cytosol)

244. artificial (UF02406_C)
   0.954 dATP(4-) + 0.636 dCTP(4-) + 0.636 dGTP(4-) + 0.954 dTTP(4-) + H2O + 3.179 H+ -> DNA 1 g + 3.179 diphosphate(3-)  (cytosol)

245. artificial (UF02407_C)
   6.1736 (1->3)-beta-D-glucan -> (1->3)-beta-D-glucan 1 g  (cytosol)

246. artificial (UF02413_C)
   1.1252 Ala-tRNA(Ala) + 0.3941 Arg-tRNA(Arg) + 0.2494 Asn-tRNA(Asn) + 0.7296 Asp-tRNA(Asp) + 0.0162 Cys-tRNA(Cys) + 0.2585 Gln-tRNA(Gln) + 0.7402 Glu-tRNA(Glu) + 0.7122 Gly-tRNA(Gly) + 18.0785 GTP(4-) + 19.0785 H2O + 0.1626 His-tRNA(His) + 0.4726 Ile-tRNA(Ile) + 0.7269 Leu-tRNA(Leu) + 0.7019 Lys-tRNA(Lys) + 0.1243 Met-tRNA(Met) + 0.3284 Phe-tRNA(Phe) + 0.4039 Pro-tRNA(Pro) + 0.4547 Ser-tRNA(Ser) + 0.4694 Thr-tRNA(Thr) + 0.0697 Trp-tRNA(Trp) + 0.2502 Tyr-tRNA(Tyr) + 0.649 Val-tRNA(Val) -> 18.0785 GDP(3-) + 26.7439 H+ + 18.0785 phosphate + protein + 1.1252 TRNA(Ala) + 0.3941 TRNA(Arg) + 0.2494 TRNA(Asn) + 0.7296 TRNA(Asp) + 0.0162 TRNA(Cys) + 0.2585 TRNA(Gln) + 0.7402 tRNA(Glu) + 0.7122 TRNA(Gly) + 0.1626 TRNA(His) + 0.4726 TRNA(Ile) + 0.7269 TRNA(Leu) + 0.7019 TRNA(Lys) + 0.1243 TRNA(Met) + 0.3284 TRNA(Phe) + 0.4039 TRNA(Pro) + 0.4547 TRNA(Ser) + 0.4694 TRNA(Thr) + 0.0697 TRNA(Trp) + 0.2502 TRNA(Tyr) + 0.649 TRNA(Val)  (cytosol)

247. artificial (UF02418_R)
   2.52112 ergosterol -> ergosterol 1 g  (endoplasmic reticulum)

248. artificial (UF02415_R)
   0.96 ergosterol 1 g + 0.04 zymosterol -> sterol  (endoplasmic reticulum)

249. artificial (UF02419_R)
   2.59985 zymosterol -> zymosterol  (endoplasmic reticulum)

250. artificial (UF02420_C)
   2.9211 alpha,alpha-trehalose -> Trehalose 1 g  (cytosol)

251. proton leakage (UF02452_M)
   H+ (hi_m) -> H+ (h_m)  (mitochondrion)

252. Phosphatidate 1 g (monounsaturated) transport (UF02456_C)
   2 H+ + phosphatidate -> 0.6582 phosphatidate 1 g (monounsaturated)  (cytosol)

253. Phosphocholine 1 g (monounsaturated) transport (UF02459_TCM)
   1,2-diacyl-sn-glycero-3-phosphocholine -> 0.7454 Phosphocholine 1 g (monounsaturated)  (cytosol)

254. phosphatidylethanolamine zwitterion transport (UF02460_TCM)
   phosphatidylethanolamine zwitterion -> 0.7033 phosphatidylethanolamine 1 g (monounsaturated)  (cytosol)

255. 3-sn-phosphatidyl-L-serine(1-) transport (UF02468_TCM)
   H+ + 3-sn-phosphatidyl-L-serine(1-) -> 0.7463 phosphoserine 1 g (monounsaturated)  (cytosol)

256. spontaneous (UF02904_C)
   (S)-2-acetolactate + NAD(1-) -> CO2 + diacetyl + NADH(2-) + H+  (cytosol)

257. spontaneous (UF02908_C)
   3-carboxy-4-methyl-2-oxopentanoate + H+ -> 4-methyl-2-oxopentanoate + CO2  (cytosol)

258. Methanol:oxygen oxidereductase (1.1.3.13) (UF00286_c)
   methanol + dioxygen -> formaldehyde + hydrogen peroxide  (cytosol)
   Genes: KJX92180

259. hydrogen-peroxide:hydrogen-peroxide oxidoreductase (1.11.1.6|1.11.1.21) (UF00314_r)
   2 hydrogen peroxide -> 2 H2O + dioxygen  (endoplasmic reticulum)
   Genes: KJX96953 or KJX95176

260. C3-sterol dehydrogenase (1.1.1.170) (UF00064_R)
   4alpha-formyl-4beta-methyl-5alpha-cholesta-8,24-dien-3beta-ol + NADPH(4-) + dioxygen -> 4beta-methylzymosterol-4alpha-carboxylate + H2O + NADP(3-)  (endoplasmic reticulum)
   Genes: KJX94148

261. sterol-4alpha-carboxylate 3-dehydrogenase (decarboxylating) (1.1.1.170) (UF00066_R)
   NADP(3-) + 4alpha-carboxy-5alpha-cholesta-8,24-dien-3beta-ol -> CO2 + NADPH(4-) + zymosterone + H+  (endoplasmic reticulum)
   Genes: KJX94148

262. 4alpha-methylsterol monooxygenase (1.14.18.9|1.14.13.72) (UF00432_R)
   4alpha-formyl-5alpha-cholesta-8,24-dien-3beta-ol + NADPH(4-) + dioxygen + H+ -> H2O + NADP(3-) + 4alpha-carboxy-5alpha-cholesta-8,24-dien-3beta-ol  (endoplasmic reticulum)
   Genes: KJY00865

263. (1.3.1.93) (UF00609_R)
   (2E)-icosenoyl-CoA + H+ + NADPH(4-) -> icosanoyl-CoA(4-) + NADP(3-)  (endoplasmic reticulum)
   Genes: KJX94757

264. very-long-chain acyl-CoA:malonyl-CoA C-acyltransferase (decarboxylating) (2.3.1.199) (UF00966_R)
   icosanoyl-CoA(4-) + malonyl-CoA(5-) + H+ -> 3-oxo-docosanoyl-CoA(4-) + CO2 + coenzyme A(4-)  (endoplasmic reticulum)
   Genes: KJX92088

265. (1.3.1.93) (UF00610_R)
   (2E)-docosenoyl-CoA + H+ + NADPH(4-) -> behenoyl-CoA(4-) + NADP(3-)  (endoplasmic reticulum)
   Genes: KJX94757

266. very-long-chain acyl-CoA:malonyl-CoA C-acyltransferase (decarboxylating) (2.3.1.199) (UF00968_R)
   behenoyl-CoA(4-) + malonyl-CoA(5-) + H+ -> 3-oxo-tetracosanoyl-CoA + CO2 + coenzyme A(4-)  (endoplasmic reticulum)
   Genes: KJX92088

267. (1.3.1.93) (UF00611_R)
   H+ + (2E)-hexacosenoyl-CoA + NADPH(4-) -> hexacosanoyl-CoA + NADP(3-)  (endoplasmic reticulum)
   Genes: KJX94757

268. (1.3.1.93) (UF00612_R)
   H+ + NADPH(4-) + (2E)-tetracosenoyl-CoA -> NADP(3-) + tetracosanoyl-CoA  (endoplasmic reticulum)
   Genes: KJX94757

269. very-long-chain acyl-CoA:malonyl-CoA C-acyltransferase (decarboxylating) (2.3.1.199) (UF00967_R)
   malonyl-CoA(5-) + tetracosanoyl-CoA + H+ -> 3-oxo-hexacosanoyl-CoA(4-) + CO2 + coenzyme A(4-)  (endoplasmic reticulum)
   Genes: KJX92088

270. NADPH:oxygen oxidoreductase (1.6.3.1) (UF00795_r)
   H+ + NADPH(4-) + dioxygen -> hydrogen peroxide + NADP(3-)  (endoplasmic reticulum)
   Genes: KJX92135

271. methanol:hydrogen-peroxide oxidoreductase (1.11.1.6|1.11.1.7|1.11.1.21) (UF00315_x)
   methanol + hydrogen peroxide -> formaldehyde + 2 H2O  (peroxisome)
   Genes: KJX96953 or KJX95176

272. 4-Aminobutyraldehyde:NAD+ oxidoreductase(1.2.1.3|1.2.1.19|1.2.1.-) (UF00492_c)
   4-ammoniobutanal + H2O + NAD(1-) -> 4-aminobutanoate + 3 H+ + NADH(2-)  (cytosol)
   Genes: KJY01957 or KJX97185 or KJX94385 or KJX95724

273. ergosterol:NADP+ Delta24(24(1))-oxidoreductase (1.3.1.71) (UF00603_c)
   ergosta-5,7,22,24(28)-tetraen-3beta-ol + H+ + NADPH(4-) -> ergosterol + NADP(3-)  (cytosol)
   Genes: KJX98496

274. glycine cleavage system (1.4.4.2|1.8.1.4|2.1.2.10) (UF00759_r)
   (6S)-5,6,7,8-tetrahydrofolate + glycine zwitterion + NAD(1-) <-> (6R)-5,10-methylenetetrahydrofolate(2-) + CO2 + NADH(2-) + ammonium  (endoplasmic reticulum)
   Genes: KJX99274

275. Dihydrolipoamide:NAD+ oxidoreductase (1.8.1.4) (UF00810_r)
   (R)-dihydrolipoamide + NAD(1-) <-> H+ + (R)-lipoamide + NADH(2-)  (endoplasmic reticulum)
   Genes: KJX93412

276. glycine:lipoylprotein oxidoreductase (decarboxylating and acceptor-aminomethylating) (1.4.4.2) (UF00758_r)
   (R)-lipoamide + glycine zwitterion -> S-aminomethyldihydrolipoamide + CO2  (endoplasmic reticulum)
   Genes: KJX99274

277. S-aminomethyldihydrolipoylprotein:(6S)-tetrahydrofolate aminomethyltransferase (ammonia-forming) (2.1.2.10) (UF00851_r)
   S-aminomethyldihydrolipoamide + (6S)-5,6,7,8-tetrahydrofolate + H+ -> (R)-dihydrolipoamide + (6R)-5,10-methylenetetrahydrofolate(2-) + ammonium  (endoplasmic reticulum)
   Genes: KJX94138

278. NADPH:ferricytochrome oxidoreductase (1.6.2.4) (UF00794_c)
   ferricytochrome c + 2 NADPH(4-) -> ferrocytochrome c + H+ + 2 NADP(3-)  (cytosol)
   Genes: KJX95038

279. Cytochrome c apocytochrome-c-lyase (4.4.1.17) (UF02146_c)
   ferroheme b <-> ferrocytochrome c  (cytosol)
   Genes: KJX93614

280. (2.5.1.-) (UF01141_c)
   ferroheme b + 2-trans,6-trans-farnesyl diphosphate(3-) + H2O + 2 H+ -> heme O + diphosphate(3-)  (cytosol)

281. squalene synthase (2.5.1.21) (UF01156_c)
   2 2-trans,6-trans-farnesyl diphosphate(3-) + H+ + NADPH(4-) -> NADP(3-) + 2 diphosphate(3-) + squalene  (cytosol)
   Genes: KJX97799

282. squalene.NADPH-hemoprotein:oxygen oxidoreductase (2.3-epoxidizing) (1.14.14.17) (UF00418_c)
   squalene + H+ + NADPH(4-) + dioxygen -> (S)-2,3-epoxysqualene + H2O + NADP(3-)  (cytosol)
   Genes: KJY00677

283. (S)-2.3-Epoxysqualene mutase (cyclizing. lanosterol-forming) (5.4.99.7) (UF02236_c)
   (S)-2,3-epoxysqualene -> lanosterol  (cytosol)
   Genes: KJX98068

284. (2E.6E)-farnesyl-diphosphate:isopentenyl-diphosphate farnesyltranstransferase (adding 3 isopentenyl units) (2.5.1.83) (UF01176_m)
   2-trans,6-trans-farnesyl diphosphate(3-) + 3 isopentenyl diphosphate -> all-trans-hexaprenyl diphosphate + 3 diphosphate(3-)  (mitochondrion)
   Genes: KJX98617

285. 3-Hydroxy-L-kynurenine:2-oxoglutarate aminotransferase (2.6.1.7) (?) (UF01235_m)
   2-oxoadipate(2-) + 3-hydroxy-L-kynurenine <-> 4-(2-amino-3-hydroxyphenyl)-2,4-dioxobutanoate + L-2-aminoadipate(1-)  (mitochondrion)
   Genes: KJY00438

286. 3-Hydroxy-L-kynurenine:2-oxoglutarate aminotransferase (2.6.1.7) (UF01236_m)
   2-oxoglutarate + 3-hydroxy-L-kynurenine <-> 4-(2-amino-3-hydroxyphenyl)-2,4-dioxobutanoate + L-glutamate  (mitochondrion)
   Genes: KJY00438

287. L-Phenylalanine:2-oxoglutarate aminotransferase (2.6.1.1|2.6.1.5|2.6.1.9|2.6.1.57) (UF01198_m)
   L-glutamate + keto-phenylpyruvate <-> 2-oxoglutarate + L-phenylalanine zwitterion  (mitochondrion)
   Genes: KJY01211 or KJY00823

288. For malate/oxaloacetate (1.1.99.40) (UF00307_M)
   2-oxoglutarate + (S)-malate <-> (R)-2-hydroxyglutarate + oxaloacetate(2-)  (mitochondrion)
   Genes: KJX97596 or KJX99550

289. (R)-2-hydroxyglutarate:pyruvate oxidoreductase [(R)-lactate-forming] (1.1.99.40) (UF00309_M)
   2-oxoglutarate + (R)-lactate <-> (R)-2-hydroxyglutarate + pyruvate  (mitochondrion)
   Genes: KJX97596 or KJX99550

290. L-glutamate:NADP+ oxidoreductase (deaminating) (1.4.1.3|1.4.1.4|1.4.1.13) (UF00736_m)
   2-oxoglutarate + H+ + NADPH(4-) + ammonium -> L-glutamate + H2O + NADP(3-)  (mitochondrion)
   Genes: KJX92979

291. L-tyrosine:2-oxoglutarate aminotransferase (2.6.1.1|2.6.1.5|2.6.1.9|2.6.1.57) (UF01199_m)
   3-(4-hydroxyphenyl)pyruvate + L-glutamate <-> 2-oxoglutarate + L-tyrosine zwitterion  (mitochondrion)
   Genes: KJY01211 or KJY00823

292. L-Glutamate:ammonia ligase (ADP-forming) (6.3.1.2) (UF02356_m)
   ATP(4-) + L-glutamate + ammonium -> ADP(3-) + L-glutamine zwitterion + H+ + phosphate  (mitochondrion)
   Genes: KJX97244

293. (7.2.2.19|7.1.2.2|7.1.2.1) (UF02393_M), EC 3.6.3.14
   ADP(3-) + 3 H+ + phosphate -> ATP(4-) + H2O + 2 H+  (mitochondrion)
   Genes: KJY02291

294. 3-hydroxypropionyl-CoA synthetase (6.2.1.-) (UF02267_M)
   3-hydroxypropionate + ATP(4-) + coenzyme A(4-) -> 3-hydroxypropanoyl-CoA(4-) + ADP(3-) + phosphate  (mitochondrion)

295. long-chain-fatty-acid:CoA ligase (AMP-forming) (6.2.1.3) (UF02338_M)
   ATP(4-) + coenzyme A(4-) + pentadecanoate -> AMP(2-) + diphosphate(3-) + pentadecanoyl-CoA  (mitochondrion)
   Genes: KJX94010 or KJY01041

296. Uridine triphosphate:AMP phosphotransferase  (2.7.4.10) (UF01409_m)
   AMP(2-) + UTP(4-) -> ADP(3-) + UDP(3-)  (mitochondrion)
   Genes: KJX95858

297. acyl-CoA hydrolase (3.1.2.2|3.1.2.20) (UF01576_M)
   pentadecanoyl-CoA + H2O -> pentadecanoate + coenzyme A(4-) + H+  (mitochondrion)
   Genes: KJY01070

298. CoA nucleotidohydrolase (3.6.1.-) (UF01817_M)
   coenzyme A(4-) + H2O -> 2 H+ + D-pantetheine 4'-phosphate(2-) + adenosine 3',5'-bismonophosphate(4-)  (mitochondrion)

299. long-chain-fatty-acid---CoA ligase (6.2.1.3) (UF02342_M)
   ATP(4-) + coenzyme A(4-) + H+ + stearate -> AMP(2-) + diphosphate(3-) + stearoyl-CoA(4-)  (mitochondrion)
   Genes: KJX94010 or KJY01041

300. long-chain acyl-CoA dehydrogenase (1.3.8.8|1.3.8.7|1.3.8.9) (UF00716_M)
   FAD(3-) + stearoyl-CoA(4-) + H+ -> FADH2(2-) + (2E)-octadecenoyl-CoA  (mitochondrion)
   Genes: KJX99634

301. Electron-transferring-flavoprotein:ubiquinone oxidoreductase (1.5.5.1) (UF00789_M)
   FADH2(2-) + ubiquinone-6 <-> FAD(3-) + H+ + ubiquinol-6  (mitochondrion)
   Genes: KJX92499

302. medium-chain acyl-CoA dehydrogenase (1.3.8.7|1.3.8.8) (UF00677_M)
   (4Z)-decenoyl-CoA + FAD(3-) -> (2E,4Z)-decadienoyl-CoA + FADH2(2-) + H+  (mitochondrion)
   Genes: KJX99634

303. 2.4-dienoyl-CoA reductase (NADPH) (1.3.1.34) (UF00587_M)
   (2E,4Z)-decadienoyl-CoA + NADPH(4-) + H+ -> (3E)-decenoyl-CoA + NADP(3-)  (mitochondrion)
   Genes: KJX92641

304. medium-chain acyl-CoA dehydrogenase (1.3.8.8|1.3.8.7) (UF00687_M)
   (5Z)-dodecenoyl-CoA + FAD(3-) -> (2E,5Z)-dodecadienoyl-CoA + FADH2(2-) + H+  (mitochondrion)
   Genes: KJX99634

305. medium-chain acyl-CoA dehydrogenase (1.3.8.8|1.3.8.7) (UF00688_M)
   (5Z)-octenoyl-CoA + FAD(3-) + H+ -> (2E,5Z)-octadienoyl-CoA + FADH2(2-)  (mitochondrion)
   Genes: KJX99634

306. medium-chain acyl-CoA dehydrogenase (1.3.8.8|1.3.8.7) (UF00689_M)
   FAD(3-) + hexanoyl-CoA(4-) + H+ -> FADH2(2-) + (2E)-hexenoyl-CoA  (mitochondrion)
   Genes: KJX99634

307. medium-chain acyl-CoA dehydrogenase (1.3.8.8|1.3.8.7) (UF00690_M)
   octanoyl-CoA(4-) + FAD(3-) + H+ -> (2E)-octenoyl-CoA + FADH2(2-)  (mitochondrion)
   Genes: KJX99634

308. long-chain acyl-CoA dehydrogenase (1.3.8.8|1.3.8.7) (UF00691_M)
   FAD(3-) + myristoyl-CoA(4-) + H+ -> FADH2(2-) + (2E)-tetradecenoyl-CoA  (mitochondrion)
   Genes: KJX99634

309. long-chain acyl-CoA dehydrogenase (1.3.8.8|1.3.8.7|1.3.8.9) (UF00692_M)
   (9Z)-palmitoleoyl-CoA + FAD(3-) -> (2E,9Z)-hexadecadienoyl-CoA + FADH2(2-) + H+  (mitochondrion)
   Genes: KJX99634

310. long-chain acyl-CoA dehydrogenase (1.3.8.8|1.3.8.7|1.3.8.9) (UF00693_M)
   (7Z)-tetradecenoyl-CoA + FAD(3-) -> (2E,7Z)-tetradecadienoyl-CoA + FADH2(2-) + H+  (mitochondrion)
   Genes: KJX99634

311. long-chain acyl-CoA dehydrogenase (1.3.8.8|1.3.8.7|1.3.8.9) (UF00694_M)
   FAD(3-) + (9Z)-oleoyl-CoA -> (2E,9Z)-octadecadienoyl-CoA + FADH2(2-) + H+  (mitochondrion)
   Genes: KJX99634

312. long-chain acyl-CoA dehydrogenase (1.3.8.8|1.3.8.7|1.3.8.9) (UF00696_M)
   (7Z)-hexadecenoyl-CoA + FAD(3-) -> (2E,7Z)-hexadecadienoyl-CoA + FADH2(2-) + H+  (mitochondrion)
   Genes: KJX99634

313. long-chain acyl-CoA dehydrogenase (1.3.8.8|1.3.8.7|1.3.8.9) (UF00697_M)
   (5Z)-tetradecenoyl-CoA + FAD(3-) -> (2E,5Z)-tetradecadienoyl-CoA + FADH2(2-) + H+  (mitochondrion)
   Genes: KJX99634

314. very-long-chain acyl-CoA dehydrogenase (1.3.8.8|1.3.8.7|1.3.8.9) (UF00698_M)
   FAD(3-) + (9Z,12Z,15Z)-alpha-linolenoyl-CoA + H+ -> (2E,9Z,12Z,15Z)-alpha-linolenoyl-CoA + FADH2(2-)  (mitochondrion)
   Genes: KJX99634

315. long-chain acyl-CoA dehydrogenase (1.3.8.8|1.3.8.7|1.3.8.9) (UF00699_M)
   (7Z,10Z,13Z)-hexadecatrienoyl-CoA + FAD(3-) -> (2E,7Z,10Z,13Z)-hexadecatetraenoyl-CoA + FADH2(2-) + H+  (mitochondrion)
   Genes: KJX99634

316. long-chain acyl-CoA dehydrogenase (1.3.8.8|1.3.8.7|1.3.8.9) (UF00700_M)
   (5Z,8Z,11Z)-tetradecatrienoyl-CoA + FAD(3-) -> (2E,5Z,8Z,11Z)-tetradecatetraenoyl-CoA + FADH2(2-) + H+  (mitochondrion)
   Genes: KJX99634

317. medium-chain acyl-CoA dehydrogenase (1.3.8.8|1.3.8.7|1.3.8.9) (UF00701_M)
   (4Z,7Z)-decadienoyl-CoA + FAD(3-) -> (2E,4Z,7Z)-decatrienoyl-CoA + FADH2(2-) + H+  (mitochondrion)
   Genes: KJX99634

318. 2.4-dienoyl-CoA reductase (NADPH) (1.3.1.34) (UF00588_M)
   (2E,4Z,7Z)-decatrienoyl-CoA + NADPH(4-) + H+ -> (3E,7Z)-decadienoyl-CoA + NADP(3-)  (mitochondrion)
   Genes: KJX92641

319. very-long-chain acyl-CoA dehydrogenase (1.3.8.8|1.3.8.7|1.3.8.9) (UF00702_M)
   FAD(3-) + (9Z,12Z)-linoleoyl-CoA -> (2E,9Z,12Z)-linoleoyl-CoA + FADH2(2-) + H+  (mitochondrion)
   Genes: KJX99634

320. long-chain acyl-CoA dehydrogenase (1.3.8.8|1.3.8.7|1.3.8.9) (UF00703_M)
   (7Z,10Z)-hexadecadienoyl-CoA + FAD(3-) -> (2E,7Z,10Z)-hexadecatrienoyl-CoA + FADH2(2-) + H+  (mitochondrion)
   Genes: KJX99634

321. long-chain acyl-CoA dehydrogenase (1.3.8.8|1.3.8.7|1.3.8.9) (UF00704_M)
   (5Z,8Z)-tetradecadienoyl-CoA + FAD(3-) -> (2E,5Z,8Z)-tetradecatrienoyl-CoA + FADH2(2-) + H+  (mitochondrion)
   Genes: KJX99634

322. acyl-CoA desaturase (1.14.19.1) (UF00435_m)
   2 ferrocytochrome b5 + dioxygen + stearoyl-CoA(4-) + 2 H+ -> 2 H2O + 2 ferricytochrome b5 + (9Z)-oleoyl-CoA  (mitochondrion)
   Genes: KJX98844

323. acyl-CoA desaturase (1.14.19.1) (UF00434_m)
   2 ferrocytochrome b5 + dioxygen + (9Z)-oleoyl-CoA + 2 H+ -> 2 ferricytochrome b5 + (9Z,12Z)-linoleoyl-CoA + 2 H2O  (mitochondrion)
   Genes: KJX98844

324. acyl-CoA desaturase (1.14.19.1) (UF00436_m)
   2 ferrocytochrome b5 + 2 H+ + (9Z,12Z)-linoleoyl-CoA + dioxygen -> 2 ferricytochrome b5 + 2 H2O + (9Z,12Z,15Z)-alpha-linolenoyl-CoA  (mitochondrion)
   Genes: KJX98844

325. NADH:ferricytochrome-b5 oxidoreductase (1.6.2.2) (UF00793_m)
   2 ferricytochrome b5 + NADH(2-) <-> 2 ferrocytochrome b5 + H+ + NAD(1-)  (mitochondrion)
   Genes: KJX94587

326. acyl-CoA desaturase (1.14.19.1) (UF00433_m)
   2 ferrocytochrome b5 + dioxygen + palmitoyl-CoA(4-) + 2 H+ -> 2 H2O + (9Z)-palmitoleoyl-CoA + 2 ferricytochrome b5  (mitochondrion)
   Genes: KJX98844

327. Dihydrolipoamide:NAD+ oxidoreductase (1.8.1.4) (UF00810_M)
   (R)-dihydrolipoamide + NAD(1-) <-> H+ + (R)-lipoamide + NADH(2-)  (mitochondrion)
   Genes: KJX93412

328. (1.14.13.-) (UF00351_M)
   2-hexaprenyl-6-methoxy-3-methyl-1,4-benzoquinone + H+ + NADH(2-) + dioxygen -> 2-hexaprenyl-5-hydroxy-6-methoxy-3-methyl-1,4-benzoquinone + H2O + NAD(1-)  (mitochondrion)

329. 4-Hydroxyphenylacetaldehyde:NAD+ oxidoreductase (1.2.1.5|1.2.1.29|1.2.1.53) (UF00523_m)
   (4-hydroxyphenyl)acetaldehyde + H2O + NAD(1-) -> (4-hydroxyphenyl)acetate + 2 H+ + NADH(2-)  (mitochondrion)
   Genes: KJY01957 or KJX97185 or KJX94385 or KJX95724

330. 4-Hydroxyphenylacetaldehyde:NADP+ oxidoreductase (1.2.1.5) (UF00521_m)
   (4-hydroxyphenyl)acetate + 2 H+ + NADPH(4-) -> (4-hydroxyphenyl)acetaldehyde + H2O + NADP(3-)  (mitochondrion)
   Genes: KJY01957 or KJX97185 or KJX94385 or KJX95724

331. NADH:ubiquinone oxidoreductase (1.6.5.2|1.6.5.9|1.6.5.11 ) (UF00799_M)
   H+ + NADH(2-) + ubiquinone-6 -> NAD(1-) + ubiquinol-6  (mitochondrion)
   Genes: KJX98739

332. Phenylacetaldehyde:NAD+ oxidoreductase (1.2.1.5|1.2.1.39) (UF00524_m)
   H2O + NAD(1-) + phenylacetaldehyde -> 2 H+ + NADH(2-) + phenylacetate  (mitochondrion)
   Genes: KJY01957 or KJX97185 or KJX94385 or KJX95724

333. glycine cleavage system (1.4.4.2|1.8.1.4|2.1.2.10) (UF00759_m)
   glycine zwitterion + NAD(1-) + (6S)-5,6,7,8-tetrahydrofolate <-> CO2 + (6R)-5,10-methylenetetrahydrofolate(2-) + NADH(2-) + ammonium  (mitochondrion)
   Genes: KJX99274

334. 5.10-methylenetetrahydrofolate:NAD+ oxidoreductase (1.5.1.15) (UF00762_m)
   (6R)-5,10-methylenetetrahydrofolate(2-) + NAD(1-) <-> (6R)-5,10-methenyltetrahydrofolate + NADH(2-)  (mitochondrion)
   Genes: KJX99172

335. (2.1.2.2) (UF00854_m)
   N(1)-(5-phospho-D-ribosyl)glycinamide(1-) + H2O + (6R)-5,10-methenyltetrahydrofolate <-> N(2)-formyl-N(1)-(5-phospho-D-ribosyl)glycinamide(2-) + 2 H+ + (6S)-5,6,7,8-tetrahydrofolate  (mitochondrion)
   Genes: KJX98003

336. 5.6.7.8-tetrahydrofolate:NAD+ oxidoreductase (1.5.1.3) (UF00771_m)
   NAD(1-) + (6S)-5,6,7,8-tetrahydrofolate <-> dihydrofolate(2-) + H+ + NADH(2-)  (mitochondrion)
   Genes: KJX96799

337. ATP:NADH 2'-phosphotransferase (2.7.1.86) (UF01399_m)
   ATP(4-) + NADH(2-) -> ADP(3-) + H+ + NADPH(4-)  (mitochondrion)
   Genes: KJX92111

338. (1.1.1.86) (UF00271_M)
   (S)-2-acetyl-2-hydroxybutanoate + H+ + NADPH(4-) -> (2R,3R)-2,3-dihydroxy-3-methylpentanoate + NADP(3-)  (mitochondrion)
   Genes: KJX94381

339. (1.14.13.-) (UF00348_M)
   3-hexaprenyl-4-aminobenzoate + H+ + NADPH(4-) + dioxygen -> 3-hexaprenyl-4,5-dihydroxybenzoate + H2O + NADP(3-)  (mitochondrion)

340. enoyl-[acyl-carrier-protein] reductase (NADPH) (1.3.1.10|1.3.1.39|1.3.1.104) (UF00574_M)
   NADPH(4-) + (2E)-hexenoyl-[acp] -> H+ + hexanoyl-[acp] + NADP(3-)  (mitochondrion)

341. Aldehyde:NADP+ oxidoreductase (1.2.1.5) (UF00522_m)
   2 H+ + NADPH(4-) + phenylacetate -> H2O + NADP(3-) + phenylacetaldehyde  (mitochondrion)
   Genes: KJY01957 or KJX97185 or KJX94385 or KJX95724

342. (3.1.3.-) (UF01607_m)
   H2O + NADPH(4-) -> NADH(2-) + phosphate  (mitochondrion)

343. Complex I (7.1.1.2) (UF02391_M)
   5 H+ + NADH(2-) + ubiquinone-6 -> 4 H+ + NAD(1-) + ubiquinol-6  (mitochondrion)

344. Formate:tetrahydrofolate ligase (ADP-forming) (6.3.4.3) (UF02378_m)
   ATP(4-) + formate + (6S)-5,6,7,8-tetrahydrofolate -> 10-formyltetrahydrofolate(2-) + ADP(3-) + phosphate  (mitochondrion)
   Genes: KJX95773

345. 10-formyltetrahydrofolate:5'-phosphoribosylglycinamide formyltransferase (2.1.2.2) (UF00855_m)
   10-formyltetrahydrofolate(2-) + N(1)-(5-phospho-D-ribosyl)glycinamide(1-) -> N(2)-formyl-N(1)-(5-phospho-D-ribosyl)glycinamide(2-) + H+ + (6S)-5,6,7,8-tetrahydrofolate  (mitochondrion)
   Genes: KJX98003

346. 10-Formyltetrahydrofolate amidohydrolase (3.5.1.10) (UF01755_m)
   10-formyltetrahydrofolate(2-) + H2O -> formate + H+ + (6S)-5,6,7,8-tetrahydrofolate  (mitochondrion)
   Genes: KJX93716

347. Acetate:CoA ligase (AMP-forming) (6.2.1.1) (UF02268_m)
   acetate + ATP(4-) + coenzyme A(4-) -> acetyl-CoA(4-) + AMP(2-) + diphosphate(3-)  (mitochondrion)
   Genes: KJX94893

348. (1.4.1.13|1.4.7.1|3.5.1.2|3.5.1.38|4.3.3.6|6.3.4.2|6.3.5.2|6.3.5.4|6.3.5.5) (UF00725_m)
   L-glutamine zwitterion + H2O -> L-glutamate + ammonium  (mitochondrion)
   Genes: KJX98554

349. dethiobiotin:sulfur sulfurtransferase (2.8.1.6) (UF01496_c)
   hydrogen sulfide + 2 S-adenosyl-L-methionine zwitterion + dethiobiotin(1-) -> biotinate + 2 5'-deoxyadenosine + 2 L-methionine zwitterion + 2 H+  (cytosol)
   Genes: KJY01129

350. cholesterol ester acylhydrolase (3.1.1.13) (UF01519_c)
   cholesterol ester + H2O -> fatty acid + cholesterol  (cytosol)
   Genes: KJY00424

351. dUTP nucleotidohydrolase (3.6.1.9|3.6.1.19|3.6.1.23) (UF01830_x)
   dUTP(4-) + H2O -> dUMP(2-) + H+ + diphosphate(3-)  (peroxisome)
   Genes: KJX92076

352. isocitrate glyoxylate-lyase (succinate-forming) (4.1.3.1) (UF01947_m)
   isocitric acid -> glyoxylate + succinate(2-)  (mitochondrion)
   Genes: KJX96722 or KJY01162

353. (S)-3-hydroxy-3-methylglutaryl-CoA acetoacetate-lyase (acetyl-CoA-forming) (4.1.3.4) (UF01955_c)
   (S)-3-hydroxy-3-methylglutaryl-CoA -> acetoacetate + acetyl-CoA(4-)  (cytosol)
   Genes: KJX96397 or KJY00523

354. (2.3.1.-) (UF00871_C)
   acetyl-CoA(4-) + L-lysinium -> N(6)-acetyl-L-lysine + coenzyme A(4-) + H+  (cytosol)

355. lysyl oxidase (3.5.1.98) (UF01783_C)
   N(6)-acetyl-L-lysine + H2O <-> acetate + L-lysinium  (cytosol)
   Genes: KJX97491

356. acetyl-CoA hydrolase (3.1.2.1) (UF01549_c)
   H2O + acetyl-CoA(4-) -> acetate + coenzyme A(4-) + H+  (cytosol)
   Genes: KJY01578

357. (R)-2-hydroxybutane-1,2,4-tricarboxylate hydro-lyase (4.2.1.114|4.2.1.-) (UF01969_c)
   (2R)-homocitrate(3-) -> but-1-ene-1,2,4-tricarboxylate + H2O  (cytosol)

358. Homoisocitrate hydro-lyase (4.2.1.36|4.2.1.114) (UF02098_c)
   but-1-ene-1,2,4-tricarboxylate + H2O -> (-)-homoisocitrate(3-)  (cytosol)
   Genes: KJX99087

359. L-serine ammonia-lyase (4.3.1.17|4.3.1.19) (UF02130_c)
   L-serine zwitterion -> ammonium + pyruvate  (cytosol)
   Genes: KJY02054 or KJX94765

360. L-threonine ammonia-lyase (4.3.1.17|4.3.1.19) (UF02131_c)
   L-threonine zwitterion -> 2-oxobutanoate + ammonium  (cytosol)
   Genes: KJY02054 or KJX94765

361. D-glyceraldehyde-3-phosphate aldose-ketose-isomerase (5.3.1.1) (UF02164_x)
   glycerone phosphate <-> D-glyceraldehyde 3-phosphate(2-)  (peroxisome)
   Genes: KJX96014

362. glyceraldehyde 3-phosphate phosphatase (3.1.3.-) (UF01605_x)
   D-glyceraldehyde 3-phosphate(2-) + H2O -> D-glyceraldehyde + phosphate  (peroxisome)

363. (5.3.3.5) (UF02177_r)
   fecosterol -> 9xi-episterol  (endoplasmic reticulum)
   Genes: KJX98457

364. Complex IV - Ferrocytochrome-c:oxygen oxidoreductase (1.7.2.1|1.9.3.1) (UF00806_M), EC 7.1.1.9
   4 ferrocytochrome c + 8 H+ + dioxygen -> 4 ferricytochrome c + 2 H2O + 4 H+  (mitochondrion)

365. Complex III (7.1.1.8) (UF02392_M), EC 1.10.2.2
   2 ferricytochrome c + 4 H+ + ubiquinol-6 -> 2 ferrocytochrome c + 4 H+ + ubiquinone-6  (mitochondrion)
   Genes: KJX99237

366. Acyl-CoA:1-acyl-sn-glycero-3-phosphocholine O-acyltransferase (2.3.1.23) (UF00974_m)
   1-O-acyl-sn-glycero-3-phosphocholine(1+) + acyl-CoA -> coenzyme A(4-) + H+ + 1,2-diacyl-sn-glycero-3-phosphocholine  (mitochondrion)
   Genes: KJX99558

367. phosphatidylcholine 2-acylhydrolase (3.1.1.4) (UF01536_m)
   H2O + 1,2-diacyl-sn-glycero-3-phosphocholine -> 1-O-acyl-sn-glycero-3-phosphocholine(1+) + fatty acid  (mitochondrion)
   Genes: KJX98836